Organism: Chondrus crispus
Source: MapMan bin assignment (Mercator4 X4, Ensembl Plants 39)

UCH1 carboxyl-terminal hydrolase (1):
CHC_T00008803001

UCH3 carboxyl-terminal hydrolase (1):
- CHC_T00005609001 (hypothetical protein)

MapMan bin: Protein degradation > peptide tagging > Related-to-Ubiquitin (RUB/NEDD8)-anchor modification (neddylation) > RUB maturation
Identifier: 19.4.3.2
Parent bin: Protein degradation > peptide tagging > Related-to-Ubiquitin (RUB/NEDD8)-anchor modification (neddylation)
Child terms with annotated genes: Protein degradation > peptide tagging > Related-to-Ubiquitin (RUB/NEDD8)-anchor modification (neddylation) > RUB maturation > UCH1 ubiquitin carboxyl-terminal hydrolase (1); Protein degradation > peptide tagging > Related-to-Ubiquitin (RUB/NEDD8)-anchor modification (neddylation) > RUB maturation > UCH3 ubiquitin carboxyl-terminal hydrolase (1)
